Molybdopterin biosynthesis in Egicoccus halophilus EGI 80432

Genome GCF_004300825.1 (Actinomycetota); 10 of 12 orthologous groups present.

- ModA, ABC-type molybdate transport system, periplasmic component (COG0725): ELR47_RS02165 (WP_130648397.1, 266 aa)
- ModB, ABC-type molybdate transport system, permease component (COG4149): ELR47_RS02170 (WP_130648398.1, 289 aa)
- MoaA, GTP 3',8-cyclase MoaA (COG2896; EC 4.1.99.22): ELR47_RS02195 (WP_229730441.1, 337 aa)
  GTP + AH2 + S-adenosyl-L-methionine = (8S)-3',8-cyclo-7,8-dihydroguanosine 5'-triphosphate + 5'-deoxyadenosine + L-methionine + A + H(+)
- MoaC, Molybdenum cofactor biosynthesis enzyme MoaC (COG0315; EC 4.6.1.17): ELR47_RS17090 (WP_229730460.1, 163 aa)
  (8S)-3',8-cyclo-7,8-dihydroguanosine 5'-triphosphate = cyclic pyranopterin phosphate + diphosphate
- MoaE, Molybdopterin synthase catalytic subunit MoaE (COG0314; EC 2.8.1.12): ELR47_RS02185 (WP_130648401.1, 231 aa)
  2 [molybdopterin-synthase sulfur-carrier protein]-C-terminal-Gly-aminoethanethioate + cyclic pyranopterin phosphate + H2O = molybdopterin + 2 [molybdopterin-synthase sulfur-carrier protein]-C-terminal Gly-Gly + 2 H(+)
- MoaD, Molybdopterin synthase sulfur carrier subunit MoaD (COG1977; EC 2.8.1.12): ELR47_RS02185 (WP_130648401.1, 231 aa), ELR47_RS05470 (WP_130648976.1, 91 aa), ELR47_RS17545 (WP_130651051.1, 91 aa)
  2 [molybdopterin-synthase sulfur-carrier protein]-C-terminal-Gly-aminoethanethioate + cyclic pyranopterin phosphate + H2O = molybdopterin + 2 [molybdopterin-synthase sulfur-carrier protein]-C-terminal Gly-Gly + 2 H(+)
- MobA, Molybdopterin-guanine dinucleotide biosynthesis protein A (COG0746; EC 2.7.7.77): ELR47_RS17140 (WP_130650986.1, 525 aa)
  Mo-molybdopterin + GTP + H(+) = Mo-molybdopterin guanine dinucleotide + diphosphate
- ThiF, Molybdopterin biosynthesis adenylyltransferase (COG0476; EC 2.7.7.80): ELR47_RS08540 (WP_130649515.1, 390 aa)
  [molybdopterin-synthase sulfur-carrier protein]-C-terminal Gly-Gly + ATP + H(+) = [molybdopterin-synthase sulfur-carrier protein]-C-terminal Gly-Gly-AMP + diphosphate
- MoeA, Molybdopterin Mo-transferase (COG0303; EC 2.10.1.1): ELR47_RS17095 (WP_205745342.1, 420 aa)
  adenylyl-molybdopterin + molybdate = Mo-molybdopterin + AMP + H(+)
- MoaB, Molybdopterin adenylyltransferase MoaB/MogA (COG0521; EC 2.7.7.75): ELR47_RS02240 (WP_130648410.1, 165 aa)
  molybdopterin + ATP + H(+) = adenylyl-molybdopterin + diphosphate
Not found in this genome: ModC (COG4148), MobB (COG1763)
